Organism: Brucella thiophenivorans. Proteins placed by automatic annotation (unreviewed entries).

Sub-pathway: L-histidine from 5-phospho-alpha-D-ribose 1-diphosphate
Step 1 of 9: ATP phosphoribosyltransferase (EC 2.4.2.17). Genes: hisG (CEV31_4003, A0A256F1A0)
  1-(5-phospho-beta-D-ribosyl)-ATP + diphosphate = 5-phospho-alpha-D-ribose 1-diphosphate + ATP [RHEA:18473]
Step 2 of 9: phosphoribosyl-ATP diphosphatase (EC 3.6.1.31). Genes: hisE (CEV31_1107, A0A256FXY0)
  1-(5-phospho-beta-D-ribosyl)-ATP + H2O = 1-(5-phospho-beta-D-ribosyl)-5'-AMP + diphosphate + H(+) [RHEA:22828]
Step 3 of 9: phosphoribosyl-AMP cyclohydrolase (EC 3.5.4.19); phosphoribosyl-ATP diphosphatase (EC 3.6.1.31). Genes: hisI (CEV31_2511, A0A256FWS0)
  1-(5-phospho-beta-D-ribosyl)-5'-AMP + H2O = 1-(5-phospho-beta-D-ribosyl)-5-[(5-phospho-beta-D-ribosylamino)methylideneamino]imidazole-4-carboxamide [RHEA:20049]
  1-(5-phospho-beta-D-ribosyl)-ATP + H2O = 1-(5-phospho-beta-D-ribosyl)-5'-AMP + diphosphate + H(+) [RHEA:22828]
Step 4 of 9: 1-(5-phosphoribosyl)-5-[(5-phosphoribosylamino)methylideneamino]imidazole-4-carboxamide isomerase (EC 5.3.1.16). Genes: hisA (CEV31_1104, A0A256FY36)
  1-(5-phospho-beta-D-ribosyl)-5-[(5-phospho-beta-D-ribosylamino)methylideneamino]imidazole-4-carboxamide = 5-[(5-phospho-1-deoxy-D-ribulos-1-ylimino)methylamino]-1-(5-phospho-beta-D-ribosyl)imidazole-4-carboxamide [RHEA:15469]
Step 5 of 9: imidazole glycerol-phosphate synthase (EC 4.3.2.10). Genes: hisF (CEV31_1106, A0A256FY50)
  5-[(5-phospho-1-deoxy-D-ribulos-1-ylimino)methylamino]-1-(5-phospho-beta-D-ribosyl)imidazole-4-carboxamide + L-glutamine = D-erythro-1-(imidazol-4-yl)glycerol 3-phosphate + 5-amino-1-(5-phospho-beta-D-ribosyl)imidazole-4-carboxamide + L-glutamate + H(+) [RHEA:24793]
Step 5 of 9: imidazole glycerol-phosphate synthase (EC 4.3.2.10); glutaminase (EC 3.5.1.2). Genes: hisH (CEV31_1103, A0A256FXW7)
  5-[(5-phospho-1-deoxy-D-ribulos-1-ylimino)methylamino]-1-(5-phospho-beta-D-ribosyl)imidazole-4-carboxamide + L-glutamine = D-erythro-1-(imidazol-4-yl)glycerol 3-phosphate + 5-amino-1-(5-phospho-beta-D-ribosyl)imidazole-4-carboxamide + L-glutamate + H(+) [RHEA:24793]
  L-glutamine + H2O = L-glutamate + NH4(+) [RHEA:15889]
Step 6 of 9: imidazoleglycerol-phosphate dehydratase (EC 4.2.1.19). Genes: hisB (CEV31_1101, A0A256FXW8)
  D-erythro-1-(imidazol-4-yl)glycerol 3-phosphate = 3-(imidazol-4-yl)-2-oxopropyl phosphate + H2O [RHEA:11040]
Step 7 of 9: histidinol-phosphate transaminase (EC 2.6.1.9). Genes: hisC (CEV31_0940, A0A256G0M9)
  L-histidinol phosphate + 2-oxoglutarate = 3-(imidazol-4-yl)-2-oxopropyl phosphate + L-glutamate [RHEA:23744]
Step 8 of 9: histidinol-phosphatase (EC 3.1.3.15). Genes: hisN (CEV31_4170, A0A256EZ59)
  L-histidinol phosphate + H2O = L-histidinol + phosphate [RHEA:14465]
Step 9 of 9: histidinol dehydrogenase (EC 1.1.1.23). Genes: hisD (CEV31_1470, A0A256FZ05)
  L-histidinol + 2 NAD(+) + H2O = L-histidine + 2 NADH + 3 H(+) [RHEA:20641]

Not placed at a step:
Other members. Genes: hisZ (CEV31_4004, A0A256F1G0)

Pathway: L-histidine biosynthesis (amino-acid biosynthesis) in Brucella thiophenivorans.
